A KEGG organism pathway
Organism: Sphingobacterium daejeonense (Prokaryotes > Bacteria > Bacteroidota > Sphingobacterium)
The steps and any description are KEGG's general ones. This genome's genes are matched to them by orthology.

[Reactions]
- Homogentisate => 4-Maleylacetoacetate. Homogentisate + Oxygen <=> 4-Maleylacetoacetate (R02519, EC 1.13.11.5). Catalysed by homogentisate 1,2-dioxygenase: NCTC13534_03961.
- 4-Fumarylacetoacetate => Fumarate + Acetoacetate. Acetoacetate + Fumarate <=> 4-Fumarylacetoacetate + H2O (R01364, EC 3.7.1.2). Catalysed by fumarylacetoacetate (FAA) hydrolase: NCTC13534_03963.

This pathway is Styrene degradation - Sphingobacterium daejeonense.
KEGG pathway sdj00643
Class: Metabolism > Xenobiotics biodegradation and metabolism
